A KEGG organism pathway
Organism: Cellulomonas gilvus (Prokaryotes > Bacteria > Actinomycetota > Cellulomonas)
The steps and any description are KEGG's general ones. This genome's genes are matched to them by orthology.
Only part of this genome's gene assignments is listed here.

Reactions
Propanoyl-CoA <=> Propenoyl-CoA. Propanoyl-CoA + Oxygen <=> Propenoyl-CoA + Hydrogen peroxide (R12356, EC 1.3.3.6). Catalysed by acyl-CoA oxidase: Celgi_2729.
beta-Alanine <=> 3-Oxopropanoate. beta-Alanine + 2-Oxoglutarate <=> 3-Oxopropanoate + L-Glutamate (R00908, EC 2.6.1.55). Catalysed by taurine---2-oxoglutarate transaminase: Celgi_2139.
beta-Alanine => Pantothenate. ATP + (R)-Pantoate + beta-Alanine <=> AMP + Diphosphate + Pantothenate (R02473, EC 6.3.2.1). Catalysed by pantoate--beta-alanine ligase: Celgi_0366.
L-Aspartate => beta-Alanine. L-Aspartate <=> beta-Alanine + CO2 (R00489, EC 4.1.1.11). Catalysed by aspartate 1-decarboxylase: Celgi_0367.
5,6-Dihydrouracil <=> 3-Ureidopropionate. 5,6-Dihydrouracil + H2O <=> 3-Ureidopropionate (R02269, EC 3.5.2.2). Catalysed by dihydropyrimidinase: Celgi_2145.
3-Ureidopropionate <=> beta-Alanine. 3-Ureidopropionate + H2O <=> beta-Alanine + CO2 + Ammonia (R00905, EC 3.5.1.6). Catalysed by beta-ureidopropionase: Celgi_2146.

Name of this pathway: beta-Alanine metabolism - Cellulomonas gilvus
KEGG pathway cga00410
Class: Metabolism > Metabolism of other amino acids
